One subsystem of EMBL GEMs Kyrpidia tusciae DSM 2912, a genome-scale metabolic model of Kyrpidia tusciae DSM 2912: 20 reactions and 25 genes.
The model file names no subsystems; reactions are grouped by the subsystem or pathway that their identifiers have in BiGG, VMH, KEGG or MetaCyc, so a group may be only a fragment of its pathway.

1. Alcohol dehydrogenase (ethanol, NADP), EC 1.1.1.1, 1.1.1.184, 1.1.1.2
   Ethanol + NADP+ ⇌ Acetaldehyde + H+ + NADPH  (cytosol)
   Genes: WP_013075089.1

2. Enolase, EC 4.2.1.11
   D-Glycerate 2-phosphate ⇌ H2O + Phosphoenolpyruvate  (cytosol)
   Genes: WP_013076100.1

3. Pyruvate kinase, EC 2.7.1.40
   ADP + H+ + Phosphoenolpyruvate → ATP + Pyruvate  (cytosol)
   Genes: WP_013075082.1 or WP_013076377.1

4. Pyruvate dehydrogenase, EC 2.3.1.12
   CoA + NAD+ + Pyruvate → Acetyl-CoA + CO2 + NADH  (cytosol)
   Genes: (WP_013074377.1 and WP_013074378.1 and WP_013074379.1) or (WP_013074376.1 and WP_013074377.1 and WP_013074378.1 and WP_013074379.1)

5. Glucose 6 phosphate isomerase, EC 5.3.1.9
   Beta D glucose 6 phosphate ⇌ D-Fructose 6-phosphate  (cytosol)

6. Phosphofructokinase, EC 2.7.1.11
   ATP + D-Fructose 6-phosphate → ADP + D-Fructose 1,6-bisphosphate + H+  (cytosol)
   Genes: WP_013076378.1

7. Fructose-bisphosphate aldolase, EC 4.1.2.13
   D-Fructose 1,6-bisphosphate ⇌ Dihydroxyacetone phosphate + Glyceraldehyde 3-phosphate  (cytosol)
   Genes: WP_083780268.1

8. Triose-phosphate isomerase, EC 5.3.1.1
   Dihydroxyacetone phosphate ⇌ Glyceraldehyde 3-phosphate  (cytosol)
   Genes: WP_013076102.1 or WP_013076103.1

9. Glyceraldehyde-3-phosphate dehydrogenase, EC 1.2.1.59
   Glyceraldehyde 3-phosphate + NAD+ + Phosphate ⇌ 3-Phospho-D-glyceroyl phosphate + H+ + NADH  (cytosol)
   Genes: WP_013076787.1 or WP_052300612.1

10. Glyceraldehyde-3-phosphate dehydrogenase (NAD(P)+) (phosphorylating), EC 1.2.1.59
   3-Phospho-D-glyceroyl phosphate + H+ + NADPH → Glyceraldehyde 3-phosphate + NADP+ + Phosphate  (cytosol)
   Genes: WP_013075878.1

11. Phosphoglycerate kinase, EC 2.7.2.3
   3-Phospho-D-glycerate + ATP ⇌ 3-Phospho-D-glyceroyl phosphate + ADP  (cytosol)
   Genes: WP_013076103.1 or WP_013076783.1

12. Fructose-bisphosphatase, EC 3.1.3.11
   D-Fructose 1,6-bisphosphate + H2O → D-Fructose 6-phosphate + Phosphate  (cytosol)
   Genes: WP_013076788.1 or WP_013077150.1

13. Glucose-6-phosphate isomerase, EC 5.3.1.9
   D-Glucose 6-phosphate ⇌ D-Fructose 6-phosphate  (cytosol)
   Genes: WP_013075891.1

14. Glycine-cleavage complex, EC 1.8.1.4
   NAD+ + Dihydrolipolprotein → H+ + NADH + Lipoylprotein  (cytosol)
   Genes: WP_013074379.1

15. Phosphoglycerate mutase, EC 5.4.2.12
   D-Glycerate 2-phosphate ⇌ 3-Phospho-D-glycerate  (cytosol)
   Genes: WP_083780010.1 or WP_083780244.1

16. Glucose-6-phosphate phosphatase, EC 3.1.3.9
   D-Glucose 6-phosphate + H2O → D-Glucose + Phosphate  (cytosol)
   Genes: WP_013074374.1

17. Hexokinase (D-glucose:ATP), EC 2.7.1.2
   ATP + D-Glucose → ADP + D-Glucose 6-phosphate + H+  (cytosol)
   Genes: WP_013076367.1

18. Glycogen phosphorylase
   Glycogen + Phosphate → D-Glucose 1-phosphate  (cytosol)

19. Glucose-1-phosphate adenylyltransferase, EC 2.7.7.27
   ATP + D-Glucose 1-phosphate + H+ → ADPglucose + Diphosphate  (cytosol)
   Genes: WP_013074872.1

20. Glycogen synthase (ADPGlc), EC 2.4.1.21
   ADPglucose → ADP + Glycogen + H+  (cytosol)
   Genes: WP_013077038.1

Subsystem: Glycolysis / Gluconeogenesis